L-phenylalanine degradation in Actinosynnema mirum DSM 43827

Class: Amino-acid degradation. Proteins placed by automatic annotation (unreviewed entries).

Other members. Genes: Amir_0090 (C6WDR9)
